L-isoleucine biosynthesis in Chlorobium limicola

Class: Amino-acid biosynthesis. Proteins placed by automatic annotation (unreviewed entries).

Sub-pathway: 2-oxobutanoate from pyruvate
Step 1 of 3: (R)-citramalate synthase (EC 2.3.3.21). Genes: ASB62_05195 (A0A101JMJ2)
  pyruvate + acetyl-CoA + H2O = (3R)-citramalate + CoA + H(+) [RHEA:19045]

Sub-pathway: L-isoleucine from 2-oxobutanoate
Step 1 of 4: acetolactate synthase (EC 2.2.1.6). Genes: ASB62_05165 (A0A101JMK4), ASB62_05170 (A0A117MQ52)
  2 pyruvate + H(+) = (2S)-2-acetolactate + CO2 [RHEA:25249]
Step 2 of 4: ketol-acid reductoisomerase (NADP(+)) (EC 1.1.1.86); ketol-acid reductoisomerase [NAD(P)(+)] (EC 1.1.1.383). Genes: ilvC (ASB62_05175, A0A124G9Q3)
  (2R)-2,3-dihydroxy-3-methylbutanoate + NADP(+) = (2S)-2-acetolactate + NADPH + H(+) [RHEA:22068]
  (2R,3R)-2,3-dihydroxy-3-methylpentanoate + NADP(+) = (S)-2-ethyl-2-hydroxy-3-oxobutanoate + NADPH + H(+) [RHEA:13493]
Step 3 of 4: dihydroxy-acid dehydratase (EC 4.2.1.9). Genes: ilvD (ASB62_05160, A0A124G9N0)
  (2R)-2,3-dihydroxy-3-methylbutanoate = 3-methyl-2-oxobutanoate + H2O [RHEA:24809]
  (2R,3R)-2,3-dihydroxy-3-methylpentanoate = (S)-3-methyl-2-oxopentanoate + H2O [RHEA:27694]
